EMBL GEMs Variovorax soli NBRC 106424: Murein Biosynthesis
Organism: Variovorax soli NBRC 106424
11 reactions and 9 genes.
The model file names no subsystems; reactions are grouped by the subsystem or pathway that their identifiers have in BiGG, VMH, KEGG or MetaCyc, so a group may be only a fragment of its pathway.

reaction | equation | compartment | EC | gene rule | PMID
MDDCP5pp: Murein D,D-carboxypeptidase (murein5p3p) (periplasm) | H2O + Two linked disacharide pentapeptide and tripeptide murein units (uncrosslinked, middle of chain) => D-Alanine + Two linked disacharide tetrapeptide and tripeptide murein units (uncrosslinked, middle of chain) | periplasm | 3.4.16.4 | WP_068640588.1 or WP_068642344.1 or WP_068645094.1 | -
MPTG: Murein polymerizing transglycosylase | 2 Undecaprenyl-diphospho-N-acetylmuramoyl-(N-acetylglucosamine)-L-ala-D-glu-meso-2,6-diaminopimeloyl-D-ala-D-ala [cytosol] => 2 H+ [cytosol] + 2 Undecaprenyl diphosphate [cytosol] + Two linked disacharide pentapeptide murein units (uncrosslinked, middle of chain) [periplasm] | several | - | WP_068640009.1 or WP_068640812.1 or WP_068641238.1 or (WP_068640009.1 and WP_068642205.1) or (WP_068641238.1 and WP_068642205.1) | -
MCTP1App: Murein crosslinking transpeptidase 1A:(A2pm->D-ala) (periplasm) | Two linked disacharide pentapeptide murein units (uncrosslinked, middle of chain) => D-Alanine + Two disacharide linked murein units, pentapeptide crosslinked tetrapeptide (A2pm->D-ala) (middle of chain) | periplasm | - | WP_068640009.1 or WP_068640812.1 or WP_068643022.1 | -
MDDCP1pp: Murein D,D-carboxypeptidase (murein5px4p) (periplasm) | H2O + Two disacharide linked murein units, pentapeptide crosslinked tetrapeptide (A2pm->D-ala) (middle of chain) => D-Alanine + Two disacharide linked murein units, tetrapeptide corsslinked tetrapeptide (A2pm->D-ala) (middle of chain) | periplasm | 3.4.16.4 | WP_068640588.1 or WP_068642344.1 or WP_068645094.1 | -
MCTP1Bpp: Murein crosslinking transpeptidase 1B:(A2pm->A2pm) (periplasm) | Two linked disacharide pentapeptide murein units (uncrosslinked, middle of chain) => D-Alanyl-D-alanine + Two disacharide linked murein units, pentapeptide corsslinked tripeptide (A2pm->A2pm) (middle of chain) | periplasm | - | WP_068640009.1 | -
MLDCP3App: Murein L,D-carboxypeptidase (murein5px3p) (periplasm) | H2O + Two disacharide linked murein units, pentapeptide corsslinked tripeptide (A2pm->A2pm) (middle of chain) => D-Alanyl-D-alanine + Two disacharide linked murein units, tripeptide crosslinked tripeptide (A2pm->A2pm) (middle of chain) | periplasm | 3.4.17.13 | - | -
MDDCP3pp: Murein D,D-carboxypeptidase (murein5p5p) (periplasm) | H2O + Two linked disacharide pentapeptide murein units (uncrosslinked, middle of chain) => D-Alanine + Two linked disacharide pentapeptide and tetrapeptide murein units (uncrosslinked, middle of chain) | periplasm | 3.4.16.4 | WP_068640588.1 or WP_068642344.1 or WP_068645094.1 | -
MDDCP4pp: Murein D,D-carboxypeptidase (murein5p4p) (periplasm) | H2O + Two linked disacharide pentapeptide and tetrapeptide murein units (uncrosslinked, middle of chain) => D-Alanine + Two linked disacharide tetrapeptide murein units (uncrosslinked, middle of chain) | periplasm | 3.4.16.4 | WP_068640588.1 or WP_068642344.1 or WP_068645094.1 | -
MPTG2: Murein polymerizing transglycosylase 2 (three linked units) | Undecaprenyl-diphospho-N-acetylmuramoyl-(N-acetylglucosamine)-L-ala-D-glu-meso-2,6-diaminopimeloyl-D-ala-D-ala [cytosol] + Two linked disacharide pentapeptide murein units (uncrosslinked, middle of chain) [periplasm] => H+ [cytosol] + Undecaprenyl diphosphate [cytosol] + Three linked disacharide pentapeptide murein units (uncrosslinked, middle of chain) [periplasm] | several | - | WP_068640009.1 or WP_068640797.1 or WP_068641238.1 or (WP_068640009.1 and WP_068642205.1) or (WP_068641238.1 and WP_068642205.1) | -
MCTP2App: Murein crosslinking transpeptidase 1A:(A2pm->D-ala) (periplasm) | Three linked disacharide pentapeptide murein units (uncrosslinked, middle of chain) => 2 D-Alanine + Three disacharide linked murein units (pentapeptide crosslinked tetrapeptide (A2pm->D-ala) tetrapeptide corsslinked tetrapeptide (A2pm->D-ala)) (middle of chain) | periplasm | - | WP_068640009.1 or WP_068640812.1 or WP_068643022.1 | -
MDDCP2pp: Murein D,D-carboxypeptidase (murein5px4px4p) (periplasm) | H2O + Three disacharide linked murein units (pentapeptide crosslinked tetrapeptide (A2pm->D-ala) tetrapeptide corsslinked tetrapeptide (A2pm->D-ala)) (middle of chain) => D-Alanine + Three disacharide linked murein units (tetrapeptide crosslinked tetrapeptide (A2pm->D-ala) & tetrapeptide corsslinked tetrapeptide (A2pm->D-ala)) (middle of chain) | periplasm | 3.4.16.4 | WP_068640588.1 or WP_068642344.1 or WP_068645094.1 | -